Pathway: Ascorbate and aldarate metabolism - Arthrobacter zhangbolii
KEGG pathway azh00053
Organism: Arthrobacter zhangbolii (Prokaryotes > Bacteria > Actinomycetota > Arthrobacter)
Derived from the reference map by orthology, which does not show that the pathway is active here.
Only part of this genome's gene assignments is listed here.
Class: Metabolism > Carbohydrate metabolism

[Reactions]
  L-Gulonate <=> L-Gulono-1,4-lactone. L-Gulono-1,4-lactone + H2O <=> L-Gulonate (R02933, EC 3.1.1.17). Catalysed by gluconolactonase: MUK71_14645.
  D-Glucuronolactone <=> D-Glucarate. D-Glucuronolactone + NAD+ + 2 H2O <=> D-Glucarate + NADH + H+ (R02957, EC 1.2.1.3). Catalysed by aldehyde dehydrogenase (NAD+): MUK71_00340.
  2,5-Dioxopentanoate <=> 2-Oxoglutarate. 2,5-Dioxopentanoate + NADP+ + H2O <=> 2-Oxoglutarate + NADPH + H+ (R00264, EC 1.2.1.3). Catalysed by aldehyde dehydrogenase (NAD+): MUK71_00340.
